Organism: Lotus japonicus
Source: PlantRegMap
Method: promoter scan with the factor's binding motif, no further support

Genes with the motif in their promoter (1835):
Lj4g3v0200190, Lj1g3v2835980, Lj5g3v1601930, Lj3g3v0821340, Lj3g3v1666140, Lj6g3v0550640, Lj0g3v0117619, Lj0g3v0255559, Lj3g3v2095940, Lj0g3v0100829, Lj0g3v0279749, Lj0g3v0147579, Lj0g3v0280529, Lj1g3v4819930, Lj4g3v0451330, Lj3g3v2026010, Lj0g3v0176219, Lj2g3v2124240, Lj1g3v3329770, Lj0g3v0057909, Lj0g3v0164159, Lj1g3v1967260, Lj0g3v0129279, Lj1g3v0263080, Lj4g3v0573950,
Lj2g3v0308670, Lj4g3v2376110, Lj2g3v0146700, Lj6g3v2081370, Lj3g3v3176260, Lj4g3v2618510, Lj0g3v0159419, Lj5g3v0875350, Lj1g3v1991550, Lj4g3v3014550, Lj0g3v0199119, Lj4g3v0320530, Lj4g3v3114820, Lj0g3v0131079, Lj6g3v0755270, Lj1g3v4865560, Lj1g3v4093300, Lj0g3v0163469, Lj0g3v0170969, Lj2g3v1988960, Lj0g3v0229109, Lj6g3v0227540, Lj2g3v2088000, Lj2g3v2001700, Lj0g3v0133579,
Lj0g3v0222599, Lj5g3v1062550, Lj0g3v0131559, Lj3g3v1770610, Lj2g3v0521150, Lj5g3v1811580, Lj3g3v2838450, Lj3g3v3639860, Lj2g3v0435550, Lj5g3v1598440, Lj5g3v0540000, Lj0g3v0259989, Lj2g3v1734630, Lj5g3v1133020, Lj1g3v3317300, Lj1g3v0898710, Lj3g3v2575670, Lj0g3v0101739, Lj4g3v0200200, Lj0g3v0165149, Lj2g3v3338950, Lj2g3v1376570, Lj1g3v0411300, Lj3g3v3166220, Lj1g3v0579520,
Lj1g3v4289080, Lj5g3v1999210, Lj4g3v1708640, Lj3g3v1131270, Lj5g3v2088330, Lj1g3v3354460, Lj1g3v4480250, Lj0g3v0000409, Lj0g3v0175319, Lj0g3v0196779, Lj6g3v0056720, Lj1g3v4955440, Lj3g3v0718580, Lj6g3v0227260, Lj0g3v0147869, Lj1g3v4419870, Lj1g3v1788070, Lj0g3v0016359, Lj4g3v2618540, Lj5g3v1813850, Lj2g3v2506760, Lj5g3v2179940, Lj2g3v2087690, Lj0g3v0249529, Lj5g3v1015060,
Lj0g3v0255339, Lj0g3v0282879, Lj0g3v0263809, Lj4g3v0166220, Lj1g3v2841320, Lj0g3v0022069, Lj0g3v0163089, Lj3g3v2809610, Lj0g3v0282739, Lj1g3v1091170, Lj1g3v3342750, Lj1g3v2535020, Lj0g3v0255159, Lj1g3v0395780, Lj6g3v0573200, Lj0g3v0189659, Lj4g3v2604700, Lj0g3v0069699, Lj0g3v0019299, Lj6g3v1480350, Lj0g3v0040839, Lj0g3v0142629, Lj0g3v0078089, Lj1g3v1386870, Lj0g3v0186199,
Lj3g3v1820630, Lj0g3v0285149, Lj5g3v2288950, Lj0g3v0258779, Lj4g3v2020470, Lj1g3v4789570, Lj1g3v0129610, Lj2g3v3149640, Lj3g3v2575840, Lj0g3v0009149, Lj1g3v0270390, Lj0g3v0074109, Lj0g3v0214169, Lj6g3v1088780, Lj4g3v2215180, Lj0g3v0176389, Lj2g3v2971720, Lj1g3v3580510, Lj1g3v4240040, Lj0g3v0180429, Lj0g3v0137259, Lj1g3v4594320, Lj0g3v0105789, Lj3g3v0718220, Lj2g3v0661500,
Lj0g3v0131299, Lj2g3v0523330, Lj1g3v4483890, Lj3g3v2736200, Lj5g3v1015420, Lj6g3v1984470, Lj0g3v0116299, Lj3g3v1297180, Lj5g3v2298230, Lj0g3v0110389, Lj3g3v1297270, Lj2g3v1241080, Lj3g3v0598360, Lj0g3v0011439, Lj4g3v1329270, Lj5g3v0254470, Lj1g3v1364500, Lj0g3v0034489, Lj0g3v0083449, Lj1g3v4955350, Lj3g3v2666490, Lj0g3v0113589, Lj2g3v2083340, Lj0g3v0281499, Lj0g3v0187289,
Lj0g3v0034069, Lj0g3v0188469, Lj0g3v0244059, Lj1g3v4955000, Lj5g3v0539690, Lj4g3v0190020, Lj3g3v0755840, Lj3g3v0950750, Lj2g3v2326310, Lj4g3v0387230, Lj0g3v0167249, Lj6g3v1824240, Lj0g3v0092349, Lj5g3v1314560, Lj1g3v4955250, Lj0g3v0256169, Lj0g3v0176949, Lj4g3v1635240, Lj0g3v0034479, Lj3g3v3639620, Lj4g3v0120100, Lj0g3v0288099, Lj0g3v0222539, Lj0g3v0022669, Lj3g3v0719840,
Lj2g3v0179290, Lj5g3v0626940, Lj0g3v0274849, Lj1g3v3597270, Lj0g3v0265049, Lj5g3v0805110, Lj6g3v1695000, Lj0g3v0247019, Lj5g3v1699360, Lj4g3v1388300, Lj2g3v2017610, Lj6g3v1753020, Lj0g3v0069979, Lj1g3v3903040, Lj0g3v0206379, Lj5g3v0586860, Lj1g3v4931620, Lj5g3v1004320, Lj4g3v3019490, Lj0g3v0099899, Lj6g3v0214790, Lj0g3v0018679, Lj0g3v0103439, Lj6g3v1442300, Lj3g3v0966060,
Lj2g3v2904570, Lj2g3v0484930, Lj0g3v0287279, Lj6g3v1787840, Lj3g3v0927090, Lj0g3v0286589, Lj2g3v2876130, Lj4g3v2691800, Lj6g3v2274330, Lj0g3v0042149, Lj0g3v0249889, Lj2g3v1659520, Lj4g3v0448950, Lj6g3v1028550, Lj1g3v4551330, Lj0g3v0193579, Lj3g3v0429500, Lj1g3v4699740, Lj2g3v1830950, Lj5g3v1533380, Lj0g3v0017229, Lj2g3v0264020, Lj0g3v0180039, Lj1g3v4579080, Lj5g3v1174300,
Lj5g3v0841140, Lj5g3v2166240, Lj0g3v0270909, Lj1g3v4830350, Lj0g3v0087609, Lj0g3v0082949, Lj5g3v0255640, Lj2g3v2125530, Lj0g3v0285549, Lj3g3v2906200, Lj3g3v0743560, Lj1g3v4551230, Lj2g3v1241160, Lj0g3v0014569, Lj1g3v0808640, Lj3g3v0478050, Lj1g3v1374560, Lj4g3v2882170, Lj4g3v2820020, Lj1g3v3556880, Lj6g3v1018440, Lj0g3v0153149, Lj3g3v2441690, Lj2g3v0836950, Lj4g3v1221460,
Lj0g3v0081169, Lj0g3v0154079, Lj6g3v2043240, Lj6g3v1898190, Lj1g3v2535010, Lj5g3v2152660, Lj1g3v0415380, Lj2g3v0301190, Lj0g3v0057409, Lj2g3v1659650, Lj0g3v0076129, Lj1g3v3846940, Lj0g3v0286969, Lj4g3v2295970, Lj6g3v0925930, Lj3g3v0461750, Lj5g3v0840970, Lj0g3v0015409, Lj0g3v0081829, Lj5g3v1953040, Lj4g3v1223640, Lj2g3v1497160, Lj5g3v2169530, Lj3g3v2723760, Lj5g3v0659660,
Lj6g3v1995950, Lj2g3v2000290, Lj4g3v2765480, Lj4g3v1389170, Lj4g3v2883370, Lj5g3v0186660, Lj4g3v0338110, Lj6g3v0920300, Lj4g3v1329350, Lj0g3v0106399, Lj0g3v0121679, Lj0g3v0180399, Lj1g3v0579530, Lj3g3v0428820, Lj4g3v3112990, Lj4g3v1085040, Lj0g3v0242769, Lj5g3v0998630, Lj0g3v0140749, Lj0g3v0212679, Lj0g3v0140869, Lj0g3v0110379, Lj5g3v1355040, Lj5g3v0109890, Lj0g3v0117749,
Lj3g3v0755670, Lj4g3v0485110, Lj5g3v1796830, Lj4g3v1399730, Lj1g3v0672370, Lj1g3v3330310, Lj5g3v1815210, Lj6g3v0672160, Lj0g3v0091569, Lj1g3v4765020, Lj2g3v0276640, Lj2g3v1252640, Lj2g3v3337470, Lj3g3v1393800, Lj4g3v2847410, Lj1g3v2315260, Lj2g3v2314950, Lj4g3v0153780, Lj2g3v0798840, Lj4g3v2295560, Lj3g3v3752180, Lj1g3v3768340, Lj0g3v0265299, Lj4g3v0620250, Lj3g3v3639920,
Lj0g3v0274479, Lj1g3v1785800, Lj0g3v0067759, Lj0g3v0022719, Lj3g3v1820620, Lj3g3v0429640, Lj6g3v0057880, Lj0g3v0164419, Lj1g3v3608310, Lj3g3v0065560, Lj1g3v4999580, Lj1g3v1798860, Lj1g3v2430820, Lj1g3v1183610, Lj5g3v0108730, Lj4g3v0511330, Lj1g3v3442640, Lj0g3v0164689, Lj6g3v2079260, Lj1g3v1073600, Lj4g3v0445400, Lj0g3v0081659, Lj0g3v0080429, Lj1g3v4590850.2, Lj2g3v2002690,
Lj4g3v2603990, Lj1g3v3403250, Lj1g3v3753770, Lj2g3v1645530, Lj4g3v2190420, Lj0g3v0089049, Lj1g3v3846890, Lj2g3v1226760, Lj2g3v1467780, Lj1g3v3418780, Lj2g3v1648070, Lj6g3v0057870, Lj1g3v4528550, Lj0g3v0201419, Lj6g3v0728940, Lj0g3v0202869, Lj0g3v0151319, Lj1g3v1091520, Lj4g3v0485910, Lj2g3v3339230, Lj3g3v0478210, Lj2g3v1815190, Lj1g3v4998400, Lj0g3v0151179, Lj1g3v0415050,
Lj3g3v2742960, Lj4g3v0486340, Lj3g3v2809600, Lj3g3v1422910, Lj2g3v2900210, Lj0g3v0010999, Lj1g3v1967270, Lj0g3v0230689, Lj0g3v0173919, Lj3g3v1341630, Lj3g3v3236620, Lj0g3v0186389, Lj0g3v0138619, Lj4g3v1534910, Lj0g3v0226249, Lj4g3v3115080, Lj5g3v1602050, Lj0g3v0133839, Lj3g3v0424160, Lj1g3v2011900, Lj2g3v3199560, Lj0g3v0212659, Lj3g3v0719860, Lj1g3v1784250, Lj1g3v5021260,
Lj1g3v1733530, Lj5g3v0656980, Lj2g3v0914620, Lj3g3v2971780, Lj6g3v0775960, Lj0g3v0202369, Lj0g3v0288799, Lj1g3v0579600, Lj3g3v0028600, Lj1g3v0129890, Lj6g3v0293030, Lj0g3v0116889, Lj0g3v0060679, Lj1g3v3063970, Lj0g3v0077439, Lj1g3v3404380, Lj2g3v3234600, Lj5g3v1168390, Lj0g3v0058539, Lj4g3v0473360, Lj6g3v1887780, Lj2g3v0473860, Lj4g3v0450830, Lj1g3v3847210, Lj2g3v1242370,
Lj3g3v2441890, Lj0g3v0144179, Lj6g3v2006280, Lj1g3v4404400, Lj3g3v0461070, Lj3g3v0766020, Lj2g3v0914880, Lj1g3v3729250, Lj3g3v1088370, Lj4g3v2618550, Lj0g3v0001829, Lj5g3v1811400, Lj3g3v1668310, Lj4g3v2604240, Lj1g3v3977170, Lj1g3v3402230, Lj3g3v0429650, Lj1g3v1784260, Lj2g3v2125750, Lj1g3v1090910, Lj1g3v2155530, Lj1g3v3356570, Lj1g3v1911700, Lj0g3v0039119, Lj0g3v0096649,
Lj0g3v0154139, Lj6g3v2222100, Lj2g3v0783700, Lj0g3v0095629, Lj0g3v0284249, Lj3g3v1876170, Lj4g3v1880350, Lj0g3v0118809, Lj0g3v0032629, Lj4g3v0200150, Lj0g3v0093059, Lj5g3v0254490, Lj2g3v2051230, Lj1g3v2155540, Lj1g3v0385350, Lj3g3v1993870, Lj2g3v2087830, Lj1g3v0162610, Lj0g3v0048589, Lj0g3v0288089, Lj2g3v3337440, Lj0g3v0171849, Lj4g3v0631120, Lj0g3v0012249, Lj4g3v2976910,
Lj4g3v1259050, Lj4g3v1154220, Lj0g3v0140299, Lj4g3v1881520, Lj3g3v2848860, Lj6g3v1513630, Lj1g3v0948750, Lj3g3v2693080, Lj4g3v0450590, Lj4g3v0365720, Lj6g3v0574860, Lj4g3v0016490, Lj5g3v1174570, Lj4g3v2139180, Lj4g3v0654610, Lj2g3v2001420, Lj0g3v0271589, Lj3g3v0030670, Lj1g3v1525880, Lj5g3v0780710, Lj1g3v5062500, Lj0g3v0066299, Lj1g3v3891760, Lj3g3v0537370, Lj0g3v0177469,
Lj6g3v0920730, Lj4g3v2860570, Lj2g3v1277500, Lj0g3v0132499, Lj1g3v1441380, Lj1g3v2625930, Lj1g3v0162620, Lj0g3v0200029, Lj4g3v0109410, Lj6g3v2044530, Lj2g3v3339170, Lj2g3v0738560, Lj6g3v1187420, Lj0g3v0269169, Lj3g3v0565020, Lj3g3v2004950, Lj4g3v2226780, Lj0g3v0136099, Lj2g3v1226740, Lj5g3v1463390, Lj0g3v0008349, Lj4g3v1489340, Lj1g3v3182260, Lj1g3v4579460, Lj0g3v0211039,
Lj2g3v0855390, Lj2g3v2136050, Lj0g3v0212699, Lj3g3v3271560, Lj1g3v1183600, Lj0g3v0207019, Lj2g3v0635950, Lj0g3v0146089, Lj0g3v0224049, Lj0g3v0096899, Lj0g3v0273619, Lj1g3v4327720, Lj5g3v0747050, Lj3g3v3476810, Lj2g3v2599910, Lj3g3v0966500, Lj6g3v1093600, Lj2g3v2647190, Lj0g3v0235859, Lj4g3v0975550, Lj3g3v2577170, Lj1g3v3689950, Lj0g3v0137249, Lj6g3v0608410, Lj0g3v0054659,
Lj2g3v0167050, Lj1g3v4118220, Lj0g3v0181289, Lj4g3v0772160, Lj4g3v0668280, Lj0g3v0244289, Lj3g3v3336330, Lj1g3v3975100, Lj0g3v0152209, Lj0g3v0040399, Lj1g3v3975170, Lj6g3v2145410, Lj5g3v2300390, Lj6g3v1966440, Lj0g3v0120649, Lj2g3v1979670, Lj0g3v0225659, Lj2g3v0911830, Lj6g3v0607180, Lj2g3v1659370, Lj0g3v0135869, Lj2g3v1034400, Lj1g3v1091530, Lj4g3v0620680, Lj0g3v0240889,
Lj5g3v2291280, Lj3g3v0461080, Lj6g3v0184220, Lj0g3v0093079, Lj0g3v0008459, Lj0g3v0009749, Lj6g3v0886430, Lj4g3v2352050, Lj0g3v0163279, Lj6g3v0463430, Lj2g3v2087710, Lj1g3v5062460, Lj5g3v0747200, Lj4g3v2290290, Lj6g3v1491460, Lj2g3v1130670, Lj2g3v3224470, Lj6g3v0042490, Lj5g3v0931480, Lj6g3v2116850, Lj1g3v4715140, Lj4g3v2604440, Lj0g3v0092139, Lj0g3v0172509, Lj1g3v4141790,
Lj1g3v4693070, Lj0g3v0004449, Lj2g3v0635940, Lj1g3v4579160, Lj0g3v0211909, Lj2g3v1925670, Lj1g3v1316910, Lj1g3v1527600, Lj2g3v2900200, Lj6g3v0925910, Lj5g3v2256160, Lj0g3v0261829, Lj4g3v2692420, Lj0g3v0071119, Lj1g3v2141080, Lj4g3v1983570, Lj5g3v1976460, Lj3g3v1010920, Lj4g3v3014480, Lj1g3v1362040, Lj0g3v0243129, Lj0g3v0009769, Lj0g3v0040829, Lj1g3v1596890, Lj0g3v0083439,
Lj4g3v0070940, Lj0g3v0214229, Lj1g3v3231360, Lj4g3v0975430, Lj4g3v0620670, Lj2g3v1647750, Lj3g3v0392780, Lj1g3v0604800, Lj2g3v1965110, Lj1g3v0811910, Lj1g3v4728910, Lj4g3v1561710, Lj5g3v0841190, Lj3g3v3639750, Lj3g3v0478030, Lj5g3v0704370, Lj0g3v0127449, Lj2g3v3339570, Lj2g3v3337460, Lj0g3v0094459, Lj3g3v0895930, Lj4g3v3002500, Lj4g3v2121730, Lj3g3v0708170, Lj3g3v3213280,
Lj0g3v0059489, Lj1g3v1376660, Lj2g3v3019640, Lj1g3v3975080, Lj2g3v2125350, Lj3g3v3639570, Lj5g3v1004420, Lj1g3v5034740, Lj0g3v0117739, Lj0g3v0054559, Lj2g3v0440250, Lj1g3v3557110, Lj0g3v0126379, Lj1g3v0841410, Lj1g3v4059170, Lj0g3v0147129, Lj1g3v3101550, Lj0g3v0048319, Lj0g3v0211509, Lj5g3v1224670, Lj0g3v0119309, Lj5g3v1913750, Lj1g3v3891970, Lj0g3v0160849, Lj2g3v1717660,
Lj5g3v0642670, Lj0g3v0188559, Lj2g3v3007460, Lj1g3v4382270, Lj6g3v1984460, Lj2g3v0824630, Lj0g3v0072649, Lj4g3v0575370, Lj0g3v0284209, Lj1g3v4955450, Lj3g3v0115940, Lj0g3v0230939, Lj3g3v2340970, Lj0g3v0131089, Lj2g3v2879440, Lj0g3v0279789, Lj5g3v1725940, Lj3g3v1487100, Lj1g3v4931540, Lj3g3v2027480, Lj4g3v1983520, Lj3g3v0429050, Lj1g3v1638610, Lj4g3v2400800, Lj4g3v0149320,
Lj5g3v1133010, Lj4g3v1773650, Lj1g3v4551290.2, Lj5g3v1792320, Lj2g3v1069150, Lj0g3v0068459, Lj0g3v0010989, Lj1g3v3441510, Lj1g3v4958860, Lj6g3v0410480, Lj0g3v0283779, Lj2g3v0661340, Lj4g3v1037460, Lj1g3v2838180, Lj3g3v1831940, Lj0g3v0116739, Lj0g3v0249909, Lj1g3v3218030, Lj2g3v0914890, Lj0g3v0151919, Lj6g3v1392450, Lj6g3v1491450, Lj1g3v4579580, Lj4g3v1438590, Lj1g3v4955380,
Lj2g3v0878900, Lj0g3v0211499, Lj2g3v1549610, Lj0g3v0004519, Lj0g3v0278099, Lj5g3v1015070, Lj1g3v1812240, Lj3g3v1855440, Lj5g3v2045140, Lj0g3v0032989, Lj4g3v1682030, Lj6g3v0925810, Lj0g3v0123979, Lj0g3v0171509, Lj5g3v0238150, Lj0g3v0107389, Lj0g3v0193559, Lj0g3v0113199, Lj0g3v0242069, Lj6g3v0920720, Lj0g3v0260029, Lj2g3v1349460, Lj6g3v0438800, Lj1g3v3390110, Lj2g3v1758470,
Lj5g3v0890580, Lj1g3v3740550, Lj0g3v0065099, Lj1g3v4805270, Lj4g3v2511780, Lj2g3v1467790, Lj5g3v2291290, Lj4g3v2618530, Lj0g3v0252389, Lj6g3v2041890, Lj0g3v0260139, Lj3g3v2575660, Lj2g3v1024300, Lj0g3v0040899, Lj5g3v0068790, Lj0g3v0268169, Lj4g3v0462660, Lj3g3v2416340, Lj2g3v0435570, Lj2g3v2001410, Lj3g3v1461450, Lj3g3v2993390, Lj3g3v3326040, Lj4g3v2023770, Lj0g3v0034269,
Lj3g3v2735100, Lj2g3v1349270, Lj0g3v0082919, Lj5g3v2099470, Lj3g3v1831950, Lj0g3v0143559, Lj0g3v0136859, Lj3g3v3033140, Lj1g3v3641930, Lj4g3v0120020, Lj0g3v0240289, Lj1g3v0785950, Lj0g3v0185349, Lj5g3v0586580, Lj6g3v2218350, Lj0g3v0058529, Lj6g3v0524060, Lj0g3v0177229, Lj4g3v0268710, Lj0g3v0158219, Lj4g3v1329360, Lj1g3v4753320, Lj2g3v2558980, Lj0g3v0068139, Lj4g3v2267410,
Lj6g3v0484040, Lj0g3v0194559, Lj3g3v2693150, Lj3g3v2658860, Lj6g3v1880420, Lj0g3v0287269, Lj6g3v1966790, Lj1g3v0162590, Lj3g3v0424060, Lj5g3v1117150, Lj0g3v0118749, Lj3g3v2838520, Lj6g3v0227470, Lj0g3v0117409, Lj4g3v1073540, Lj2g3v2087840, Lj1g3v1638670, Lj4g3v0631020, Lj5g3v2240870, Lj4g3v0244180, Lj5g3v2291450, Lj0g3v0282389, Lj1g3v0084830, Lj2g3v1022270, Lj3g3v2318020,
Lj1g3v4081760, Lj2g3v0249870, Lj0g3v0225719, Lj0g3v0198439, Lj0g3v0098649, Lj4g3v1335430, Lj1g3v3834180, Lj1g3v5020730, Lj2g3v1734730, Lj6g3v1629750, Lj0g3v0184029, Lj1g3v2296480, Lj1g3v4450530, Lj1g3v0593130, Lj0g3v0211489, Lj6g3v2006290, Lj0g3v0018369, Lj1g3v2482450, Lj2g3v0777140, Lj2g3v3339560, Lj2g3v1022720, Lj3g3v2341050, Lj4g3v1315020, Lj3g3v0566080, Lj1g3v1076690,
Lj6g3v0040200, Lj0g3v0239499, Lj1g3v2922950, Lj3g3v3056830, Lj1g3v0247910, Lj0g3v0059509, Lj5g3v1093970, Lj3g3v0766030, Lj1g3v0414850, Lj2g3v2879450, Lj2g3v3109550, Lj1g3v4226580, Lj1g3v3313170, Lj1g3v0984260, Lj5g3v2099480, Lj4g3v3114910, Lj1g3v3103810, Lj2g3v1438410, Lj5g3v1700480, Lj1g3v3390060, Lj1g3v5021250, Lj1g3v0364110, Lj1g3v4118220.3, Lj0g3v0256569, Lj2g3v0914920,
Lj0g3v0020439, Lj6g3v1970200, Lj1g3v4404430, Lj0g3v0013689, Lj1g3v4753250, Lj6g3v0960510, Lj3g3v0824830, Lj0g3v0210069, Lj5g3v1927250, Lj0g3v0089459.2, Lj0g3v0244449, Lj3g3v3690090, Lj3g3v3527540, Lj5g3v1927340, Lj2g3v1984600, Lj1g3v4763550, Lj0g3v0247719, Lj5g3v0616050, Lj4g3v1107890, Lj0g3v0008469, Lj1g3v2036410, Lj5g3v1769410, Lj2g3v0694590, Lj3g3v1086330, Lj0g3v0141539,
Lj0g3v0205849, Lj2g3v3336120, Lj5g3v0144440, Lj1g3v1525860, Lj4g3v2139600, Lj0g3v0067359, Lj0g3v0003339, Lj3g3v3027830, Lj2g3v1647850, Lj0g3v0004459, Lj0g3v0212629, Lj5g3v2243540, Lj0g3v0071309, Lj3g3v2437590, Lj4g3v2951220, Lj1g3v0786130, Lj0g3v0249019, Lj2g3v0919480, Lj0g3v0004079, Lj6g3v2115780, Lj0g3v0227349, Lj2g3v1979600, Lj0g3v0141789, Lj0g3v0179689, Lj3g3v2494160,
Lj6g3v0672150, Lj6g3v1382400, Lj5g3v0616350, Lj0g3v0189609, Lj0g3v0150169, Lj2g3v2087670, Lj1g3v5020740, Lj2g3v1069300, Lj3g3v3087250, Lj4g3v0756970, Lj2g3v2365870, Lj1g3v0318150, Lj3g3v3360930, Lj6g3v0437350, Lj2g3v2184500, Lj0g3v0154289, Lj2g3v3338990, Lj1g3v4790840, Lj6g3v0184250, Lj3g3v0116140, Lj3g3v1113620, Lj1g3v2809390, Lj4g3v2691790, Lj1g3v1515830, Lj1g3v2404360,
Lj1g3v0450150, Lj2g3v2878410, Lj1g3v4604410, Lj0g3v0226509, Lj0g3v0071509, Lj0g3v0265519, Lj1g3v2807710, Lj2g3v2017570, Lj3g3v1133710, Lj2g3v1378700, Lj0g3v0228199, Lj2g3v0661520, Lj1g3v3631760, Lj4g3v2799390, Lj6g3v2192230, Lj5g3v1498360, Lj3g3v3690100, Lj3g3v3639760, Lj0g3v0143839, Lj4g3v0016480, Lj3g3v2210440, Lj1g3v3171160, Lj0g3v0265729, Lj3g3v0489460, Lj0g3v0281719,
Lj0g3v0211889, Lj1g3v2315240, Lj0g3v0063069, Lj3g3v2188140, Lj2g3v2279580, Lj3g3v2314190, Lj1g3v4804210, Lj0g3v0090629, Lj4g3v0877680, Lj1g3v2611640, Lj3g3v0030660, Lj4g3v0975560, Lj3g3v2317900, Lj2g3v0345100, Lj0g3v0068349, Lj3g3v1408590, Lj3g3v0614840, Lj2g3v2843510, Lj3g3v2185870, Lj4g3v0445410, Lj2g3v1648060, Lj0g3v0058659, Lj0g3v0255499, Lj0g3v0252999, Lj5g3v0035440,
Lj0g3v0118279, Lj1g3v1090930, Lj1g3v4317510, Lj1g3v1991480, Lj4g3v0153680, Lj3g3v0397420, Lj1g3v0129450, Lj3g3v3026800, Lj0g3v0138039, Lj2g3v0534710, Lj4g3v2214880, Lj1g3v1205690, Lj1g3v2280650, Lj3g3v2658850, Lj2g3v1277870, Lj0g3v0167589, Lj2g3v1670890, Lj0g3v0177929, Lj4g3v1273690, Lj2g3v1468260, Lj5g3v1811110, Lj0g3v0211139, Lj1g3v2472330, Lj1g3v4830520, Lj2g3v2001610,
Lj0g3v0274609, Lj1g3v2536170, Lj5g3v2013990, Lj0g3v0078069, Lj3g3v0681670, Lj3g3v2719870, Lj1g3v0416160, Lj6g3v0884310, Lj1g3v2585770, Lj1g3v0129640, Lj4g3v2140050, Lj5g3v0626640, Lj6g3v1105050, Lj4g3v1000040, Lj2g3v0621160, Lj0g3v0123579, Lj0g3v0131049, Lj0g3v0068669, Lj5g3v1696790, Lj0g3v0222609, Lj3g3v3026780, Lj5g3v0890510, Lj3g3v3639850, Lj4g3v2951300, Lj0g3v0108089,
Lj2g3v2380080, Lj5g3v0706610, Lj5g3v0539660, Lj2g3v3224480, Lj1g3v0984180, Lj0g3v0032469, Lj3g3v2318200, Lj2g3v2807700, Lj1g3v2628740, Lj1g3v1638680, Lj6g3v1812030, Lj3g3v2707730, Lj0g3v0094279, Lj0g3v0060669, Lj5g3v0626650, Lj1g3v3330050, Lj0g3v0144669, Lj0g3v0082149, Lj1g3v4763820, Lj3g3v0708160, Lj1g3v1147460, Lj3g3v3338390, Lj2g3v0632780, Lj1g3v4516100, Lj1g3v4483830,
Lj0g3v0253049, Lj0g3v0043549, Lj0g3v0267179, Lj6g3v1984570, Lj6g3v2078210, Lj3g3v1581610, Lj6g3v2156540, Lj3g3v0429280, Lj2g3v0661600, Lj0g3v0127139, Lj3g3v1314820, Lj4g3v2214910, Lj4g3v0341080, Lj5g3v1171170, Lj1g3v4764160, Lj2g3v1296280, Lj1g3v2162760, Lj4g3v0485400, Lj6g3v1878770, Lj5g3v1208270, Lj6g3v1812130, Lj0g3v0266439, Lj3g3v2737460, Lj3g3v0964340, Lj5g3v0265880,
Lj4g3v2336850, Lj6g3v1088880, Lj3g3v1617180, Lj0g3v0271739, Lj6g3v0920880, Lj2g3v1965100, Lj0g3v0101859, Lj6g3v0927840, Lj6g3v1995900, Lj2g3v1389450, Lj0g3v0085849, Lj0g3v0119599, Lj0g3v0173469, Lj4g3v3114870, Lj4g3v2881960, Lj3g3v2504190, Lj6g3v1932850, Lj4g3v3113480, Lj4g3v2121790, Lj6g3v0819090, Lj6g3v1174060, Lj3g3v0397410, Lj5g3v0108680, Lj2g3v2878260, Lj4g3v0525610,
Lj5g3v2029730, Lj3g3v2170500, Lj5g3v1699290, Lj3g3v1770600, Lj2g3v0263910, Lj1g3v0726950, Lj0g3v0001569, Lj1g3v4680350, Lj5g3v1776040, Lj2g3v0632730, Lj2g3v0741970, Lj0g3v0229059, Lj0g3v0010969, Lj6g3v0884320, Lj3g3v0755030, Lj1g3v4590860, Lj0g3v0170689, Lj1g3v4998510, Lj0g3v0251319, Lj0g3v0245929, Lj3g3v0306870, Lj1g3v4565180, Lj4g3v0486130, Lj3g3v2027500, Lj2g3v0440390,
Lj1g3v3315200, Lj3g3v1581540, Lj0g3v0262579, Lj0g3v0090069, Lj1g3v1811200, Lj0g3v0114079, Lj3g3v0461090, Lj3g3v1011080, Lj3g3v0323240, Lj5g3v1999220, Lj1g3v0364090, Lj1g3v1596910, Lj3g3v3338480, Lj3g3v2320580, Lj2g3v2540620, Lj0g3v0268549, Lj0g3v0077769, Lj1g3v4435520, Lj0g3v0060299, Lj0g3v0270959, Lj3g3v3751970, Lj0g3v0024119, Lj3g3v1426050, Lj4g3v2434970, Lj0g3v0072899,
Lj2g3v0025850, Lj0g3v0070559, Lj1g3v5034570, Lj2g3v1647940, Lj4g3v1223760, Lj3g3v1993850, Lj4g3v0166240, Lj4g3v2604060, Lj0g3v0284259, Lj6g3v1187480, Lj1g3v1786300, Lj1g3v3716330, Lj2g3v2997250, Lj3g3v2477590, Lj0g3v0099979, Lj1g3v2965860, Lj0g3v0282949, Lj0g3v0067519, Lj4g3v1881730, Lj4g3v0472850, Lj1g3v0129880, Lj1g3v3975780, Lj0g3v0255999, Lj3g3v1297280, Lj1g3v3458730,
Lj0g3v0276519, Lj0g3v0060759, Lj0g3v0038959, Lj5g3v1697350, Lj0g3v0036919, Lj0g3v0168559, Lj2g3v0227080, Lj0g3v0221429, Lj0g3v0040559, Lj0g3v0098659, Lj1g3v1785930, Lj5g3v0703320, Lj1g3v2629790, Lj3g3v1487110, Lj0g3v0243619, Lj4g3v2765470, Lj0g3v0094269, Lj6g3v0057950, Lj2g3v1757060, Lj1g3v1603210, Lj2g3v0878950, Lj6g3v1491410, Lj0g3v0277159, Lj0g3v0050489, Lj4g3v2046120,
Lj2g3v1402710, Lj1g3v1385190, Lj5g3v1353000, Lj2g3v2661580, Lj0g3v0088709, Lj6g3v0778700, Lj6g3v1753190, Lj0g3v0074849, Lj5g3v1004280, Lj1g3v1991540, Lj6g3v0227340, Lj2g3v2002640, Lj5g3v0655950, Lj3g3v0840540, Lj0g3v0226589, Lj6g3v2207010, Lj5g3v1873000, Lj0g3v0064809, Lj5g3v2045050, Lj5g3v1695660, Lj0g3v0004159, Lj2g3v1695340, Lj0g3v0038159, Lj0g3v0074789, Lj4g3v2251390,
Lj2g3v1015600, Lj2g3v0345030, Lj0g3v0138419, Lj2g3v2795590, Lj2g3v0440260, Lj0g3v0094409, Lj5g3v1627870, Lj1g3v4954980, Lj3g3v1101570, Lj1g3v1526040, Lj0g3v0204549, Lj1g3v3902520, Lj4g3v0513460, Lj4g3v1037740, Lj0g3v0090149, Lj3g3v1789070, Lj1g3v4851600, Lj6g3v1442310, Lj5g3v0473560, Lj4g3v3114730, Lj4g3v1154440, Lj0g3v0111229, Lj5g3v1988850, Lj0g3v0126709, Lj5g3v0308480,
Lj2g3v1364650, Lj2g3v1058250, Lj1g3v1317010, Lj1g3v5031310, Lj3g3v0730380, Lj4g3v1881820, Lj4g3v0254210, Lj0g3v0092069, Lj0g3v0233699, Lj1g3v0415500, Lj5g3v1208440, Lj3g3v0290460, Lj1g3v2534990, Lj3g3v1143740, Lj0g3v0134969, Lj4g3v3099220, Lj2g3v0345110, Lj1g3v4106900, Lj0g3v0173729, Lj3g3v2948590, Lj6g3v1480340, Lj0g3v0033039, Lj3g3v2928410, Lj0g3v0211309, Lj1g3v1134030,
Lj2g3v0932890, Lj2g3v2256380, Lj2g3v2125330, Lj3g3v1393810, Lj0g3v0131129, Lj4g3v0412930, Lj3g3v2949660, Lj0g3v0215519, Lj3g3v2479880, Lj5g3v0855730, Lj4g3v2120300, Lj5g3v0921240, Lj5g3v1176760, Lj0g3v0275679, Lj2g3v0766430, Lj3g3v2718780, Lj0g3v0024109, Lj4g3v0450910, Lj1g3v4998460, Lj4g3v0575430, Lj4g3v2951270, Lj5g3v0656970, Lj0g3v0201089, Lj6g3v1984450, Lj0g3v0266089,
Lj0g3v0129349, Lj6g3v2006050, Lj0g3v0087729, Lj0g3v0213249, Lj1g3v4594330, Lj3g3v3244190, Lj0g3v0263579, Lj4g3v0281050, Lj1g3v3902490, Lj4g3v1598230, Lj0g3v0191589, Lj6g3v1138630, Lj0g3v0089869, Lj0g3v0092329, Lj3g3v2576750, Lj0g3v0075469, Lj0g3v0173909, Lj1g3v0488900, Lj0g3v0222399, Lj3g3v2477730, Lj0g3v0272729, Lj3g3v0397190, Lj0g3v0221339, Lj5g3v0975730, Lj0g3v0041259,
Lj3g3v0718590, Lj0g3v0201999, Lj5g3v0746950, Lj1g3v4763810, Lj3g3v2484130, Lj5g3v0976260, Lj2g3v1599820, Lj2g3v0621170, Lj0g3v0255429, Lj0g3v0216999, Lj5g3v2179950, Lj0g3v0179039, Lj2g3v1659620, Lj5g3v2289040, Lj4g3v2603780, Lj1g3v3458750, Lj6g3v0440050, Lj3g3v3690080, Lj2g3v1024220, Lj4g3v0485680, Lj1g3v4694390, Lj2g3v2414700, Lj2g3v2326330, Lj0g3v0277139, Lj3g3v1545550,
Lj0g3v0102889, Lj0g3v0115929, Lj3g3v0478040, Lj0g3v0135429, Lj2g3v0635370, Lj0g3v0103549, Lj2g3v0060660, Lj0g3v0067879, Lj0g3v0006319, Lj3g3v2443250, Lj3g3v2341040, Lj3g3v1101640, Lj0g3v0004729, Lj0g3v0271499, Lj0g3v0011599, Lj1g3v4763570, Lj1g3v1809930, Lj2g3v1509530, Lj1g3v4580650, Lj3g3v0461060, Lj0g3v0134979, Lj0g3v0263619, Lj4g3v2264000, Lj3g3v2517860, Lj5g3v1463400,
Lj0g3v0147999, Lj1g3v3330190, Lj4g3v2775580, Lj4g3v2140030, Lj1g3v0129200, Lj0g3v0043659, Lj3g3v2809100, Lj1g3v2315270, Lj4g3v0120410, Lj4g3v1769450, Lj0g3v0086599, Lj0g3v0264699, Lj3g3v1011070, Lj0g3v0284649, Lj2g3v1068930, Lj0g3v0148079, Lj0g3v0148309, Lj3g3v0824920, Lj0g3v0219729, Lj1g3v0244470, Lj0g3v0083939, Lj2g3v1536330.2, Lj0g3v0282189, Lj5g3v1960140, Lj2g3v1549620,
Lj4g3v2140040, Lj6g3v0291910, Lj6g3v0897590, Lj1g3v0415510, Lj2g3v1733420, Lj0g3v0267739, Lj0g3v0153479, Lj3g3v0917070, Lj0g3v0019759, Lj1g3v4382280, Lj0g3v0016339, Lj2g3v2002010, Lj6g3v2218080, Lj2g3v1471910, Lj5g3v1412770, Lj2g3v2136040, Lj5g3v0921180, Lj0g3v0252679, Lj4g3v1073640, Lj0g3v0014289, Lj0g3v0049559, Lj0g3v0230769, Lj6g3v2218780, Lj0g3v0070449, Lj1g3v2093260,
Lj0g3v0265879, Lj3g3v0065490, Lj1g3v3594940, Lj0g3v0099579, Lj4g3v1880920, Lj0g3v0221329, Lj6g3v0527170, Lj1g3v1090940, Lj2g3v0793710, Lj6g3v0820180, Lj4g3v2990100, Lj0g3v0268909, Lj5g3v2241050, Lj0g3v0233379, Lj2g3v1252650, Lj0g3v0208389, Lj3g3v0290300, Lj0g3v0032639, Lj6g3v0410490, Lj0g3v0078059, Lj1g3v2313020, Lj0g3v0238859, Lj1g3v2313050, Lj4g3v3099270, Lj0g3v0211049,
Lj0g3v0186079, Lj2g3v2537560, Lj0g3v0019419, Lj6g3v2044480, Lj0g3v0135459, Lj5g3v0526550, Lj3g3v2906280, Lj0g3v0140349, Lj4g3v0120030, Lj3g3v0787270, Lj5g3v0681180, Lj2g3v0690380, Lj4g3v2628720, Lj0g3v0202929, Lj5g3v2045470, Lj4g3v1683100, Lj3g3v1528130, Lj1g3v3835810, Lj1g3v4139510, Lj0g3v0118499, Lj1g3v2535000, Lj3g3v0421680, Lj2g3v1129580, Lj3g3v1314810, Lj0g3v0178359,
Lj3g3v0428730, Lj1g3v1930280, Lj0g3v0078539, Lj1g3v2072070, Lj1g3v3542660, Lj1g3v0606190, Lj0g3v0105969, Lj1g3v3608420, Lj3g3v1061490, Lj0g3v0267689, Lj1g3v2327890, Lj2g3v3337430, Lj0g3v0138209, Lj1g3v2404340, Lj4g3v2603660, Lj1g3v1821100, Lj0g3v0057269, Lj1g3v0264210, Lj2g3v2125500, Lj0g3v0032559, Lj3g3v0742540, Lj2g3v3341840, Lj5g3v0988590, Lj0g3v0194569, Lj4g3v1202110,
Lj0g3v0099539, Lj4g3v3114880, Lj1g3v0411310, Lj2g3v1587490, Lj4g3v1414220, Lj0g3v0022409, Lj4g3v1599250, Lj2g3v2002300, Lj5g3v1015390, Lj1g3v2834940, Lj3g3v2283440, Lj0g3v0143379, Lj0g3v0077889, Lj3g3v0044260, Lj4g3v0656920, Lj3g3v0718640, Lj4g3v1273400, Lj5g3v1014580, Lj3g3v1800470, Lj2g3v0776950, Lj3g3v0821250, Lj4g3v1537230, Lj3g3v0719980, Lj5g3v0780720, Lj5g3v0255660,
Lj4g3v2139170, Lj0g3v0185379, Lj3g3v1790290, Lj0g3v0145859, Lj5g3v1601810, Lj0g3v0106389, Lj4g3v0120270, Lj1g3v0415110, Lj1g3v4862960, Lj6g3v1318670, Lj4g3v0668010, Lj0g3v0208739, Lj1g3v1821090, Lj2g3v1984690, Lj6g3v0815820, Lj0g3v0249919, Lj0g3v0038169, Lj5g3v1794740, Lj0g3v0091559, Lj0g3v0237689, Lj0g3v0244419, Lj0g3v0286979, Lj2g3v0766460, Lj3g3v2723770, Lj3g3v2948650,
Lj3g3v2320740, Lj2g3v1734820, Lj3g3v3338400, Lj5g3v1003110, Lj0g3v0169189, Lj0g3v0183759, Lj4g3v1151860, Lj2g3v3339530, Lj1g3v3558150, Lj0g3v0055459, Lj0g3v0020209, Lj6g3v2221990, Lj0g3v0079939, Lj4g3v2990130, Lj4g3v1583840, Lj5g3v1666260, Lj5g3v1853300, Lj0g3v0054369, Lj6g3v1918260, Lj3g3v0708140, Lj1g3v2625920, Lj3g3v2004940, Lj6g3v1643270, Lj6g3v2006450, Lj2g3v1403760,
Lj0g3v0137129, Lj1g3v4918650, Lj0g3v0212669, Lj0g3v0156869, Lj0g3v0005969, Lj1g3v4579170, Lj0g3v0108529, Lj6g3v1491430, Lj2g3v0766630, Lj5g3v0878380, Lj6g3v0647420, Lj6g3v0574850, Lj1g3v3150030, Lj0g3v0136219, Lj1g3v0114240, Lj1g3v5062780, Lj6g3v1559380, Lj1g3v2924220, Lj2g3v0621730, Lj1g3v4931670, Lj2g3v3339720, Lj0g3v0143209, Lj5g3v0529240, Lj5g3v0473770, Lj1g3v4107000,
Lj6g3v0818980, Lj3g3v1789220, Lj5g3v1872930, Lj0g3v0093729, Lj1g3v3834310, Lj3g3v1335970, Lj5g3v2013890, Lj0g3v0058949, Lj3g3v0595280, Lj1g3v3904370, Lj0g3v0154619, Lj1g3v2580780, Lj0g3v0063419, Lj4g3v1881220, Lj5g3v2027200, Lj5g3v0747060, Lj4g3v0365650, Lj5g3v1598450, Lj2g3v1659660, Lj2g3v0934090, Lj0g3v0007929, Lj3g3v1528110, Lj1g3v0112700, Lj6g3v0775950, Lj3g3v2427540,
Lj0g3v0062689, Lj1g3v0294700, Lj0g3v0246239, Lj5g3v1359430, Lj2g3v0484920, Lj4g3v1880470, Lj4g3v0575440, Lj0g3v0102189, Lj4g3v1214920, Lj3g3v3337810, Lj5g3v2112030, Lj0g3v0236199, Lj1g3v4912210, Lj5g3v0975660, Lj2g3v0856590, Lj3g3v3752220, Lj0g3v0110699, Lj0g3v0095619, Lj1g3v0426820, Lj6g3v2274890, Lj1g3v0084780, Lj4g3v2290270, Lj4g3v1881840, Lj0g3v0034209, Lj1g3v2596940,
Lj0g3v0145319, Lj1g3v3218150, Lj4g3v2253510, Lj5g3v0780650, Lj0g3v0086749, Lj1g3v2068830, Lj0g3v0059459, Lj1g3v0013260, Lj1g3v1966220, Lj3g3v1239920, Lj1g3v3975870, Lj5g3v2029520, Lj3g3v3639630, Lj0g3v0060549, Lj6g3v0528370, Lj0g3v0269119, Lj0g3v0050519, Lj0g3v0107329, Lj0g3v0155419, Lj3g3v3617830, Lj6g3v0435110, Lj5g3v1533460, Lj2g3v1890930, Lj1g3v0605160, Lj3g3v1528140,
Lj0g3v0279809, Lj4g3v2172480, Lj4g3v0668150, Lj6g3v1162880, Lj5g3v0404920, Lj2g3v1984090, Lj1g3v4729210, Lj0g3v0254999, Lj0g3v0080629, Lj2g3v1024250, Lj0g3v0127679, Lj6g3v1078510, Lj6g3v0647410, Lj0g3v0120989, Lj2g3v1984610, Lj6g3v2018670, Lj6g3v1392540, Lj5g3v0297310, Lj2g3v0854110, Lj0g3v0223219, Lj0g3v0065279, Lj0g3v0288329, Lj0g3v0071179, Lj0g3v0255439, Lj3g3v3086130,
Lj1g3v3023570, Lj1g3v4692980, Lj4g3v2928740, Lj4g3v0975510, Lj4g3v0986760, Lj2g3v2843430, Lj0g3v0186179, Lj5g3v1494680, Lj1g3v3716740, Lj2g3v1368210, Lj0g3v0079129, Lj5g3v1427780, Lj4g3v1083840, Lj1g3v2580600, Lj1g3v3329460, Lj1g3v4081820, Lj3g3v0323470, Lj6g3v1692420, Lj4g3v3014750, Lj1g3v2313040, Lj5g3v1889590, Lj0g3v0115469, Lj2g3v1485050, Lj5g3v0290420, Lj5g3v0616360,
Lj5g3v0391440, Lj0g3v0118659, Lj4g3v0878920, Lj0g3v0185339, Lj0g3v0062259, Lj0g3v0155039, Lj0g3v0248339, Lj0g3v0240559, Lj3g3v0966480, Lj1g3v4552390, Lj0g3v0192409, Lj3g3v2994500, Lj1g3v3716300, Lj4g3v2400820, Lj4g3v0631050, Lj3g3v0742550, Lj2g3v3022770, Lj1g3v4690430, Lj0g3v0188129, Lj1g3v1991810, Lj1g3v2265100, Lj5g3v1615820, Lj4g3v1896690, Lj2g3v2017300, Lj0g3v0278089,
Lj3g3v0336730, Lj6g3v0521530, Lj0g3v0261339, Lj1g3v2378100, Lj1g3v4954990, Lj3g3v0730360, Lj0g3v0279529, Lj0g3v0174889, Lj4g3v0450080, Lj0g3v0270619, Lj3g3v3236540, Lj0g3v0273989, Lj1g3v0084790, Lj0g3v0148779, Lj2g3v1172420, Lj1g3v1798530, Lj3g3v0681680, Lj6g3v1676430, Lj6g3v2192280, Lj0g3v0258789, Lj0g3v0080639, Lj2g3v1034420, Lj5g3v1813830, Lj3g3v3236530, Lj0g3v0066129,
Lj4g3v2176090, Lj0g3v0141339, Lj0g3v0184659, Lj0g3v0092169, Lj2g3v1353630, Lj3g3v1145780, Lj0g3v0063289, Lj5g3v2297910, Lj6g3v1055620, Lj3g3v3236550

Regulon: Lj0g3v0318769 targets
